198815.4 (emmamglass/ProbioticsAndWomensHealth): Glycine, serine and threonine metabolism
Organism: Vibrio superstes
29 reactions and 44 genes.
The model file names no subsystems; reactions are grouped by the subsystem or pathway that their identifiers have in BiGG, VMH, KEGG or MetaCyc, so a group may be only a fragment of its pathway.
The model names genes by KEGG entries, such as pact:CA264_03335. These are probably homologs, not this organism's own genes.

1. D-Glycerate Dehydrogenase (rxn38885_c), EC 1.1.1.79, 1.1.1.81
   Glycerate + NADP <=> Hydroxypyruvate + NADPH + H+  (cytosol)
   Genes: pact:CA264_03335

2. D-Glycerate Dehydrogenase (rxn27943_c), EC 1.1.1.26, 1.1.1.29, 1.1.1.81
   NAD + Glycerate <=> NADH + H+ + Hydroxypyruvate  (cytosol)
   Genes: pact:CA264_03335 or vbr:A6E01_01505

3. Serine--Glyoxylate Aminotransferase (rxn33134_c), EC 2.6.1.45
   Glyoxalate + L-Serine <=> Glycine + Hydroxypyruvate  (cytosol)
   Genes: tfr:BR63_07000 or vbr:A6E01_11640

4. 5,10-Methylenetetrahydrofolate:glycine hydroxymethyltransferase (rxn38130_c), EC 2.1.2.1
   L-Serine + Tetrahydrofolate <=> H2O + Glycine + 5-10-Methylenetetrahydrofolate  (cytosol)
   Genes: min:Minf_1669 or vbr:A6E01_03250 or aji:C0Z10_10315

5. Rxn0-5234.M.Chlamyexp.L-Allo-Threonine (rxn38981_c), EC 4.1.2.48, 4.1.2.49, 4.1.2.5
   L-Allothreonine <=> Glycine + Acetaldehyde  (cytosol)
   Genes: vbr:A6E01_16295 or pseg:D3H65_02750

6. Threonine Aldolase (rxn35214_c), EC 4.1.2.5
   L-Threonine <=> Glycine + Acetaldehyde  (cytosol)
   Genes: vbr:A6E01_16295 or pseg:D3H65_02750

7. Glycine-Cleavage Complex (Lipoylprotein), Mitochondrial (rxn30384_c), EC 1.4.4.2
   Lipoylprotein + Glycine + H+ <=> S-Aminomethyldihydrolipoylprotein + CO2  (cytosol)
   Genes: vbr:A6E01_13965

8. S-Aminomethyldihydrolipoylprotein:(6S)-Tetrahydrofolate Aminomethyltransferase (Ammonia-Forming) (rxn06600_c), EC 2.1.2.10
   Tetrahydrofolate + S-Aminomethyldihydrolipoylprotein <=> Dihydrolipolprotein + NH3 + 5-10-Methylenetetrahydrofolate  (cytosol)
   Genes: vbr:A6E01_13980 or msd:MYSTI_06963 or rom:EI983_02195

9. dihydrolipoylprotein:NAD+ oxidoreductase (rxn30386_c), EC 1.8.1.4
   NAD + Dihydrolipolprotein <=> NADH + H+ + Lipoylprotein  (cytosol)
   Genes: vbr:A6E01_01050 or vbr:A6E01_10600

10. Glycine Transaminase (rxn35212_c), EC 2.6.1.4, 2.6.1.44
   L-Glutamate + Glyoxalate <=> 2-Oxoglutarate + Glycine  (cytosol)
   Genes: tfr:BR63_07000 or vbr:A6E01_11640

11. 3Php Transaminase (rxn20630_c), EC 2.6.1.52
   phosphoserine + 2-Oxoglutarate <=> L-Glutamate + 3-Phosphonooxypyruvate  (cytosol)
   Genes: vbr:A6E01_07260

12. L-2,4-diaminobutyrate:2-oxoglutarate 4-aminotransferase (rxn04786_c), EC 2.6.1.-, 2.6.1.76
   L-Glutamate + L-Aspartate4-semialdehyde <=> 2-Oxoglutarate + L-2,4-Diaminobutyrate  (cytosol)
   Genes: vbr:A6E01_05845

13. N2-acetyl-L-2,4-diaminobutanoate amidohydrolase (rxn16642_c), EC 3.5.1.-, 3.5.1.125
   (2S)-2-acetamido-4-aminobutanoate + H2O <=> L-2,4-Diaminobutyrate + Acetate  (cytosol)
   Genes: tii:DY252_18735 or daa:AKL17_0185 or bprs:CK3_07620

14. Phosphoglycerate Dehydrogenase (rxn31801_c), EC 1.1.1.95
   NAD + 3-Phosphoglycerate <=> 3-Phosphonooxypyruvate + NADH + H+  (cytosol)
   Genes: vbr:A6E01_10995 or vsh:BSZ05_17110

15. Acetyl-Coa:Glycine C-Acetyltransferase (rxn35211_c), EC 2.3.1.29
   Acetyl-CoA + Glycine <=> L-2-Amino-acetoacetate + CoA  (cytosol)
   Genes: vbr:A6E01_16640

16. L-Threonine:NAD+ oxidoreductase (rxn33043_c), EC 1.1.1.103
   NAD + L-Threonine <=> NADH + H+ + L-2-Amino-acetoacetate  (cytosol)
   Genes: vbr:A6E01_16635

17. Serine--Pyruvate Aminotransferase (rxn33642_c), EC 2.6.1.51
   Pyruvate + L-Serine <=> L-Alanine + Hydroxypyruvate  (cytosol)
   Genes: tfr:BR63_07000 or vbr:A6E01_11640

18. ATP:L-homoserine O-phosphotransferase (rxn38153_c), EC 2.7.1.39
   L-Homoserine + ATP => O-Phospho-L-homoserine + ADP + H+  (cytosol)
   Genes: ple:B186_275 or vbr:A6E01_02225

19. O-Phospho-L-homoserine phospho-lyase (adding water) (rxn31088_c), EC 4.2.3.1, 4.2.99.2
   H2O + O-Phospho-L-homoserine => Phosphate + L-Threonine  (cytosol)
   Genes: vbr:A6E01_02230

20. L-serine dehydratase (rxn30143_c), EC 4.3.1.19
   L-Threonine => NH3 + 2-Oxobutyrate  (cytosol)
   Genes: vbr:A6E01_00140

21. Aspartate Kinase (rxn27724_c), EC 2.7.2.4
   ATP + L-Aspartate <=> ADP + 4-Phospho-L-aspartate  (cytosol)
   Genes: vbr:A6E01_10780 or vbr:A6E01_02220 or vbr:A6E01_11645 or vbr:A6E01_01000

22. Aspartate-Semialdehyde Dehydrogenase (rxn33374_c), EC 1.2.1.11
   4-Phospho-L-aspartate + NADPH + H+ <=> L-Aspartate4-semialdehyde + NADP + Phosphate  (cytosol)
   Genes: vbr:A6E01_08495 or vbr:A6E01_04045 or kci:CKCE_0405

23. Homoserine Dehydrogenase (rxn27933_c), EC 1.1.1.3
   NAD + L-Homoserine <=> NADH + H+ + L-Aspartate4-semialdehyde  (cytosol)
   Genes: vbr:A6E01_02220 or vbr:A6E01_01000

24. Homoserine Dehydrogenase (rxn27932_c), EC 1.1.1.3
   NADP + L-Homoserine <=> NADPH + H+ + L-Aspartate4-semialdehyde  (cytosol)
   Genes: vbr:A6E01_02220 or vbr:A6E01_01000

25. L-O-Phosphoserine phosphohydrolase (rxn30983_c), EC 3.1.3.3
   H2O + phosphoserine => Phosphate + L-Serine  (cytosol)
   Genes: pcat:Pcatena_05720 or vbr:A6E01_02830

26. L-Serine Ammonia-Lyase (rxn32961_c), EC 4.2.1.13, 4.3.1.17, 4.3.1.19
   L-Serine => NH3 + Pyruvate  (cytosol)
   Genes: vbr:A6E01_16500 or vbr:A6E01_17845 or vbr:A6E01_00140 or capr:EQM14_11930

27. Tryptophan Synthase (rxn33994_c), EC 4.2.1.20
   L-Serine + Indoleglycerol phosphate <=> H2O + L-Tryptophan + Glyceraldehyde3-phosphate  (cytosol)
   Genes: vbr:A6E01_05625 or vbr:A6E01_05620

28. Cdp-Diacylglycerol:L-Serine 3-Phosphatidyltransferase (rxn06044_c), EC 2.7.8.8
   CDP-diacylglycerol + L-Serine <=> CMP + H+ + ps_BS  (cytosol)
   Genes: vbr:A6E01_12490

29. R09800 (rxn16641_c), EC 3.5.4.44
   Ectoine + H2O <=> (2S)-2-acetamido-4-aminobutanoate  (cytosol)
   Genes: rei:IE4771_PB00253

Genes: pact:CA264_03335, vbr:A6E01_01505, ple:B186_275, vbr:A6E01_02225, min:Minf_1669, vbr:A6E01_03250, aji:C0Z10_10315, vbr:A6E01_16295, pseg:D3H65_02750, vbr:A6E01_13965, tfr:BR63_07000, vbr:A6E01_11640, vbr:A6E01_08495, vbr:A6E01_04045, kci:CKCE_0405, tii:DY252_18735, daa:AKL17_0185, bprs:CK3_07620, vbr:A6E01_10995, vsh:BSZ05_17110, vbr:A6E01_13980, msd:MYSTI_06963, rom:EI983_02195, vbr:A6E01_16640, vbr:A6E01_16500, vbr:A6E01_17845, vbr:A6E01_00140, capr:EQM14_11930, vbr:A6E01_07260, vbr:A6E01_05845, vbr:A6E01_01050, vbr:A6E01_10600, vbr:A6E01_05625, vbr:A6E01_05620, vbr:A6E01_12490, vbr:A6E01_10780, vbr:A6E01_02220, vbr:A6E01_11645, vbr:A6E01_01000, pcat:Pcatena_05720, vbr:A6E01_02830, vbr:A6E01_16635, rei:IE4771_PB00253, vbr:A6E01_02230